# ABC transporters - Stutzerimonas stutzeri CCUG 29243
KEGG pathway psc02010
Organism: Stutzerimonas stutzeri CCUG 29243 (Prokaryotes > Bacteria > other Gammaproteobacteria > Stutzerimonas)
Derived from the reference map by orthology, which does not show that the pathway is active here.
Class: Environmental Information Processing > Membrane transport

The ATP-binding cassette (ABC) transporters form one of the largest known protein families, and are widespread in bacteria, archaea, and eukaryotes. They couple ATP hydrolysis to active transport of a wide variety of substrates such as ions, sugars, lipids, sterols, peptides, proteins, and drugs. The structure of a prokaryotic ABC transporter usually consists of three components; typically two integral membrane proteins each having six transmembrane segments, two peripheral proteins that bind and hydrolyze ATP, and a periplasmic (or lipoprotein) substrate-binding protein. Many of the genes for the three components form operons as in fact observed in many bacterial and archaeal genomes. On the other hand, in a typical eukaryotic ABC transporter, the membrane spanning protein and the ATP-binding protein are fused, forming a multi-domain protein with the membrane-spanning domain (MSD) and the nucleotide-binding domain (NBD).

Interactions and regulation (reference wiring, genes placed by orthology)
* Orthophosphate is linked to the complex of A458_01175 [pstB] + A458_01170 [pstA] + A458_01165 [pstC] + A458_01160 [pstS]/A458_09855 [pstS] (relation type not given).
* Nitrate/Nitrite/Cyanate is linked to the complex of A458_00800 [nrtC] + A458_00805 [nrtB] + A458_00810 [nrtA] (relation type not given).
* Orthophosphoric monoester is linked to the complex of A458_00535 [phnC]/A458_08055 [phnC]/A458_15575 [phnC] + A458_00525 [phnE] group (A458_00525 [phnE], A458_08045 [phnE], A458_15580 [phnE], A458_15585 [phnE]) + A458_00530 [phnD]/A458_08050 [phnD]/A458_15570 [phnD] (relation type not given).
* Spermidine/Putrescine is linked to A458_19515 [potD] (relation type not given).
* Fe3+ is linked to the complex of A458_05615 [afuC] + A458_00955 [afuB] + A458_00950 [afuA] (relation type not given).
* Molybdate is linked to the complex of A458_07240 [modC] + A458_07245 [modB] + A458_07250 [modA] (relation type not given).
* L-Amino acid is linked to the complex of A458_15855 [aapP] + A458_15860 [aapM] + A458_15865 [aapQ] + A458_15870 [aapJ] (relation type not given).
* Putrescine is linked to the complex of A458_21070 [potI] + A458_21080 [potG] + A458_21085 [potF]/A458_21090 [potF] + A458_21075 [potH] (relation type not given).
* Maltose/Maltodextrin is linked to the complex of A458_03920 [malK]/A458_09825 [malK]/A458_12965 [msmX] + malG + malF + malE (relation type not given).
* Galactose oligosaccharide/Cyclomaltodextrin/Maltodextrin is linked to A458_03920 [malK]/A458_09825 [malK]/A458_12965 [msmX] (relation type not given).
* L-Lysine/L-Arginine/L-Ornithine is linked to the complex of A458_00720 [putative lysine/arginine/ornithine/histidine/octopine transport system permease protein] + A458_00730 [putative lysine/arginine/ornithine/histidine/octopine transport system ATP-binding protein] + A458_00715 [putative lysine/arginine/ornithine/histidine/octopine transport system permease protein] + A458_00725 [putative lysine/arginine/ornithine/histidine/octopine transport system substrate-binding protein] (relation type not given).
* L-Valine/L-Leucine/L-Isoleucine is linked to the complex of A458_04640 [livF]/A458_15615 [livF]/A458_19290 [livF] + livG/A458_04635 [livG]/A458_19285 [livG] + livM/A458_04655 [livM]/A458_19300 [livM] + A458_04650 [livH]/A458_15600 [livH]/A458_19295 [livH] + A458_04645 [livK] group (A458_04645 [livK], A458_05715 [livK], A458_09455 [livK], A458_15595 [livK], A458_19280 [livK]) (relation type not given).
* Melibiose/Raffinose/Isomaltotriose is linked to A458_12965 [msmX] (relation type not given).
* Mannitol/D-Sorbitol is linked to the complex of A458_03920 [malK]/A458_09825 [malK]/A458_12965 [msmX] + A458_09830 [smoG] + A458_09835 [smoF] + A458_09840 [smoE] (relation type not given).
* D-Methionine is linked to the complex of metN + A458_21260 [metI] + A458_21265 [metQ] (relation type not given).
* Urea is linked to the complex of A458_02855 [urtE]/A458_07920 [urtE] + A458_02860 [urtD]/A458_07915 [urtD] + A458_02865 [urtC]/A458_07910 [urtC] + A458_02870 [urtB]/A458_07905 [urtB] + A458_02875 [urtA]/A458_07900 [urtA] (relation type not given).
* Sucrose/Maltose/alpha,alpha-Trehalose is linked to A458_12965 [msmX] (relation type not given).
* alpha,alpha-Trehalose/Maltose is linked to A458_03920 [malK]/A458_09825 [malK] (relation type not given).
* Cellobiose is linked to A458_12965 [msmX] (relation type not given).
* alpha-1,5-L-Arabinobiose/alpha-1,5-L-Arabinotriose/alpha-1,5-L-Arabinotetraose is linked to A458_12965 [msmX] (relation type not given).
* Chitobiose is linked to A458_12965 [msmX] (relation type not given).
* Phospholipid is linked to the complex of A458_16575 [mlaF]/A458_20950 [mlaF] + A458_16570 [mlaE]/A458_20945 [mlaE] + A458_16560 [mlaC] + A458_16565 [mlaD]/A458_20955 [mlaD] + A458_16555 [mlaB] (relation type not given).
* D-Glucose/D-Mannose is linked to the complex of A458_12965 [msmX] + A458_12970 [gtsC] + A458_12975 [gtsB] + A458_12980 [gtsA] (relation type not given).
* Adenosine/Inosine/Uridine is linked to the complex of A458_03550 [bmpA]/A458_05255 [bmpA] + A458_03565 [nupC]/A458_15225 [nupC] + A458_03555 [nupA]/A458_15215 [nupA] + A458_03560 [nupB]/A458_15220 [nupB] (relation type not given).

Genes
* A458_00810: nitrate ABC transporter substrate-binding protein [K15576]
* A458_00805: nitrate ABC transporter permease [K15577]
* A458_00800: nitrate ABC transporter ATP-binding protein [K15578; EC 7.3.2.4]
* A458_07250: putative molybdate transport system periplasmic-binding protein [K02020]
* A458_07245: molybdenum transport protein ModB [K02018]
* A458_07240: molybdenum transport protein ModC [K02017; EC 7.3.2.5]
* A458_00950: iron ABC transporter periplasmic iron-binding protein [K02012]
* A458_00955: binding-protein-dependent transport system inner membrane protein [K02011]
* A458_05615: ABC transporter ATP-binding protein [K02010; EC 7.2.2.7]
* A458_19515: spermidine/putrescine ABC transporter periplasmic spermidine/putrescine-binding protein [K11069]
* A458_21085: putrescine ABC transporter periplasmic putrescine-binding protein [K11073]
* A458_21090: putrescine ABC transporter periplasmic putrescine-binding protein [K11073]
* A458_21070: putrescine ABC transporter permease [K11074]
* A458_21075: putrescine ABC transporter permease [K11075]
* A458_21080: spermidine/putrescine ABC transporter ATPase [K11076; EC 7.6.2.16]
* malE (A458_03850): maltose ABC transporter periplasmic protein [K10108]
* malE (A458_03885): maltose ABC transporter periplasmic protein [K10108]
* malF (A458_03890): maltose transporter membrane protein [K10109]
* malG (A458_03895): maltose transporter permease [K10110]
* A458_03920: maltose/maltodextrin transporter ATP-binding protein [K10111; EC 7.5.2.-]
* A458_09825: maltose/maltodextrin ABC transporter ATP-binding protein [K10111; EC 7.5.2.-]
* A458_12965: glucose ABC transporter ATP-binding protein [K10112; EC 7.5.2.-]
* A458_09840: maltose/mannitol ABC transporter substrate-binding protein [K10227]
* A458_09835: binding-protein-dependent maltose/mannitol transport protein [K10228]
* A458_09830: mannitol ABC transporter permease [K10229]
* A458_16560: toluene-tolerance protein [K07323]
* A458_16565: hypothetical protein [K02067]
* A458_20955: ABC transporter permease [K02067]
* A458_16570: toluene tolerance ABC efflux transporter, permease [K02066]
* A458_20945: ABC transporter permease [K02066]
* A458_16555: toluene-tolerance protein [K07122]
* A458_16575: toluene tolerance ABC efflux transporter, ATP-binding protein [K02065]
* A458_20950: ABC transporter ATP-binding protein [K02065]
* A458_03550: bmp family protein [K07335]
* A458_05255: Bmp family membrane protein [K07335]
* A458_03560: ABC transporter permease [K23535]
* A458_15220: ABC transporter permease [K23535]
* A458_03565: ABC transporter permease [K23536]
* A458_15225: ABC transporter permease [K23536]
* A458_03555: ABC transporter ATP-binding protein [K23537]
* A458_15215: ABC transporter ATP-binding protein [K23537]
* A458_12980: binding protein component of ABC sugar transporter [K17315]
* A458_12975: sugar ABC transporter permease [K17316]
* A458_12970: glucose ABC transporter permease [K17317]
* A458_01160: phosphate binding protein [K02040]
* A458_09855: OmpA family protein [K02040]
* A458_01165: membrane protein component of ABC phosphate transporter [K02037]
* A458_01170: membrane protein component of ABC phosphate transporter [K02038]
* A458_01175: phosphate transporter ATP-binding protein [K02036; EC 7.3.2.1]
* A458_00530: phosphonate ABC transporter substrate-binding protein [K02044]
* A458_08050: phosphate/phosphonate ABC transporter substrate-binding protein [K02044]
* A458_15570: phosphonate ABC transporter periplasmic phosphonate-binding protein [K02044]
* A458_00525: phosphonate ABC transporter permease [K02042]
* A458_08045: phosphonate ABC transporter, inner membrane subunit [K02042]
* A458_15580: ABC transporter permease [K02042]
* A458_15585: phosphonate ABC transporter permease [K02042]
* A458_00535: phosphonate/organophosphate ester transporter subunit [K02041; EC 7.3.2.2]
* A458_08055: ATP-binding protein of phosphonate ABC transporter [K02041; EC 7.3.2.2]
* A458_15575: ABC transporter ATP-binding protein [K02041; EC 7.3.2.2]
* A458_15870: extracellular solute-binding protein [K09969]
* A458_15865: amino acid ABC transporter permease [K09970]
* A458_15860: polar amino acid ABC transporter inner membrane subunit [K09971]
* A458_15855: amino acid ABC transporter ATP-binding protein [K09972; EC 7.4.2.1]
* A458_00725: periplasmic binding protein [K23055]
* A458_00720: amino acid ABC transporter permease [K23056]
* A458_00715: amino acid ABC transporter permease [K23057]
* A458_00730: ABC transporter ATP-binding protein [K23058; EC 7.4.2.1]
* A458_04645: ABC transporter substrate-binding protein [K01999]
* A458_05715: branched chain amino-acid ABC transporter substrate-binding protein [K01999]
* A458_09455: hypothetical protein [K01999]
* A458_15595: leucine ABC transporter subunit substrate-binding protein LivK [K01999]
* A458_19280: branched-chain amino acid ABC transporter substrate-binding protein [K01999]
* A458_04650: branched-chain amino acid ABC transporter permease [K01997]
* A458_15600: branched-chain amino acid transport protein BraD [K01997]
* A458_19295: branched-chain amino acid ABC transporter permease [K01997]
* A458_04655: branched-chain amino acid ABC transporter permease [K01998]
* livM (A458_15605): leucine/isoleucine/valine transporter permease subunit [K01998]
* A458_19300: ABC transporter, membrane spanning protein [K01998]
* A458_04635: branched-chain amino acid transport protein BraF [K01995]
* livG (A458_15610): leucine/isoleucine/valine transporter ATP-binding subunit [K01995]
* A458_19285: branched-chain amino acid ABC transporter ATP-binding protein [K01995]
* A458_04640: branched-chain amino acid ABC transporter ATP-binding protein [K01996]
* A458_15615: branched-chain amino acid ABC transporter ATP-binding protein [K01996]
* A458_19290: branched-chain amino acid ABC transporter ATP-binding protein LivF [K01996]
* A458_21265: D-methionine-binding lipoprotein MetQ [K02073]
* A458_21260: D-methionine ABC transporter permease [K02072]
* metN (A458_21255): DL-methionine transporter ATP-binding subunit [K02071]
* A458_02875: branched-chain amino acid ABC transporter substrate-binding protein [K11959]
* A458_07900: branched-chain amino acid ABC transporter substrate-binding protein [K11959]
* A458_02870: branched-chain amino acid ABC transporter permease [K11960]
* A458_07905: branched-chain amino acid ABC transporter permease [K11960]
* A458_02865: branched-chain amino acid ABC transporter permease [K11961]
* A458_07910: branched-chain amino acid ABC transporter permease [K11961]
* A458_02860: branched-chain amino acid ABC transporter ATP-binding protein [K11962]
* A458_07915: branched-chain amino acid ABC transporter ATP-binding protein [K11962]
* A458_02855: branched-chain amino acid ABC transporter ATP-binding protein [K11963]
* A458_07920: branched-chain amino acid ABC transporter ATP-binding protein [K11963]
* A458_09495: peptide ABC transporter periplasmic peptide-binding protein [K13893]
